A KEGG organism pathway
Organism: Lagenorhynchus albirostris (white-beaked dolphin) (Eukaryotes > Animals > Mammals > Artiodactyla)
Genes are placed on KEGG's reference pathway by orthology. The organism may not use every step.

## Genes
  CFTR (132524318): cystic fibrosis transmembrane conductance regulator [K05031; EC 5.6.1.6]
  ABCC8 (132525967): ATP-binding cassette subfamily C (CFTR/MRP) member 8 [K05032]
  ABCC9 (132529780): ATP-binding cassette subfamily C (CFTR/MRP) member 9 [K05033]
  ABCA1 (132523471): ATP-binding cassette, subfamily A (ABC1), member 1 [K05641]
  ABCA2 (132523187): ATP-binding cassette, subfamily A (ABC1), member 2 [K05642]
  ABCA3 (132504758): ATP-binding cassette, subfamily A (ABC1), member 3 [K05643]
  ABCA4 (132516074): ATP-binding cassette, subfamily A (ABC1), member 4 [K05644]
  ABCA7 (132518497): ATP-binding cassette, subfamily A (ABC1), member 7 [K05645]
  ABCA12 (132522120): ATP-binding cassette, subfamily A (ABC1), member 12 [K05646]
  ABCA5 (132510939): ATP-binding cassette, subfamily A (ABC1), member 5 [K05648]
  TAP1 (132527219): ATP-binding cassette, subfamily B (MDR/TAP), member 2 [K05653; EC 7.4.2.14]
  TAP2 (132527216): ATP-binding cassette, subfamily B (MDR/TAP), member 3 [K05654; EC 7.4.2.14]
  ABCB8 (132524459): ATP-binding cassette, subfamily B (MDR/TAP), member 8 [K05655]
  ABCB9 (132532374): ABC-type oligopeptide transporter ABCB9 isoform X1 [K05656]
  ABCB10 (132506850): ATP-binding cassette, subfamily B (MDR/TAP), member 10 [K05657]
  ABCB1 (132524779): ATP-binding cassette, subfamily B (MDR/TAP), member 1 [K05658; EC 7.6.2.2]
  132524780: ATP-binding cassette, subfamily B (MDR/TAP), member 4 [K05659; EC 7.6.2.2]
  ABCB5 (132524292): ATP-binding cassette, subfamily B (MDR/TAP), member 5 [K05660]
  ABCB6 (132522085): ATP-binding cassette, subfamily B (MDR/TAP), member 6 [K05661]
  ABCB7 (132512874): ATP-binding cassette, subfamily B (MDR/TAP), member 7 [K05662]
  ABCB11 (132521786): ATP-binding cassette, subfamily B (MDR/TAP), member 11 [K05664]
  ABCC1 (132506461): ATP-binding cassette, subfamily C (CFTR/MRP), member 1 [K05665; EC 7.6.2.3]
  ABCC2 (132506758): ATP-binding cassette, subfamily C (CFTR/MRP), member 2 [K05666]
  ABCC3 (132510635): ATP-binding cassette, subfamily C (CFTR/MRP), member 3 [K05667]
  ABCC5 (132521032): ATP-binding cassette, subfamily C (CFTR/MRP), member 5 [K05668]
  ABCC6 (132506462): ATP-binding cassette, subfamily C (CFTR/MRP), member 6 [K05669]
  132520668: ATP-binding cassette, subfamily C (CFTR/MRP), member 13 [K05670]
  132509457: ATP-binding cassette, subfamily C (CFTR/MRP), member 12 [K05672]
  ABCC4 (132508546): ATP-binding cassette, subfamily C (CFTR/MRP), member 4 [K05673]
  132508733: ATP-binding cassette, subfamily C (CFTR/MRP), member 4 [K05673]
  ABCC10 (132527361): ATP-binding cassette, subfamily C (CFTR/MRP), member 10 [K05674]
  ABCD1 (132513898): ATP-binding cassette, subfamily D (ALD), member 1 [K05675; EC 7.6.2.4]
  ABCD2 (132528934): ATP-binding cassette, subfamily D (ALD), member 2 [K05676; EC 7.6.2.4]
  ABCD3 (132516071): ATP-binding cassette, subfamily D (ALD), member 3 [K05677; EC 7.6.2.4]
  ABCD4 (132514261): ATP-binding cassette, subfamily D (ALD), member 4 [K05678; EC 7.6.2.8]
  ABCG1 (132521355): ATP-binding cassette, subfamily G (WHITE), member 1 [K05679]
  ABCG4 (132525421): ATP-binding cassette, subfamily G (WHITE), member 4 [K05680]
  132513410: ATP-binding cassette, subfamily G (WHITE), member 2 [K05681]
  ABCG2 (132519633): ATP-binding cassette, subfamily G (WHITE), member 2 [K05681]
  ABCG5 (132531476): ATP-binding cassette, subfamily G (WHITE), member 5 (sterolin 1) [K05683]
  ABCG8 (132531564): ATP-binding cassette, subfamily G (WHITE), member 8 (sterolin 2) [K05684]
  DEFB1 (132512760): beta-defensin 1 [K23125]

The pathway described above: ABC transporters - Lagenorhynchus albirostris (white-beaked dolphin)
KEGG pathway lalb02010
Class: Environmental Information Processing > Membrane transport
